Protein homeostasis > protein quality control > smallHsp holdase chaperone activities > class-ER protein
Lotus japonicus, MapMan bin assignment (MapMan store resource 543)

Identifier: 19.1.8.12
Parent bin: Protein homeostasis > protein quality control > smallHsp holdase chaperone activities

Genes assigned to this bin (2):
- lotjagi1g1v0647300
- lotjagi5g1v0195600
